glycine betaine biosynthesis III (plants)

Organism: Zea mays Il14H
Source: MaizeGDB_E2P2_Il14H E2P2 pathway table (computationally predicted pathway/genome database)

Identifier: PWY1F-353
Synonyms: glycine betaine biosynthesis
Pathway class: Betaine Biosynthesis
Linked pathways: choline -> choline biosynthesis I
Evidence in the reference record: computational

Summary (from the reference record of this pathway):
General background Glycine betaine (N,N,N-trimethylglycine) is a very efficient osmolyte found in a wide range of bacteria and plants, where it is accumulated at high cytoplasmic concentrations in response to osmotic stress, to act as an osmoprotectant. In addition to its osmoprotectant activity, glycine betaine is also a potent protectant against mutagenic compounds [PMID 12730887, 15802867] and radiation-induced damage [PMID 12841603]. Glycine betaine can either be taken up directly from the environment, or synthesized. A common biosynthesis pathway for glycine betaine is from choline, utilizing a two-step pathway with betaine aldehyde as intermediate. This pathway is conserved in bacteria and plants, but shows divergence in the enzymes involved. Gram-negative bacteria, Gram-positive bacteria and higher plants all use a betaine aldehyde dehydrogenase (EC 1.2.1.8) to catalyze the conversion of betaine aldehyde to glycine betaine. The choline-to-betaine aldehyde reaction, however, is divergent: Gram-negative bacteria such as E. coli, Pseudomonas aeruginosa, and Synorhizobium meliloti utilize a choline dehydrogenase (EC 1.1.99.1) (see glycine betaine biosynthesis I (Gram-negative bacteria)), Gram-positive bacteria, such as Bacillus subtilis, use an alcohol dehydrogenase (EC 1.1.1.1) (see glycine betaine biosynthesis II (Gram-positive bacteria)), while high plants use a choline monooxygenase (EC 1.14.15.7) (this pathway). Certain Gram-positive bacteria, such as Arthrobacter pascens and Arthrobacter globiformis, as well as the fungus Cylindrocarpon didymun, use yet another enzyme to catalyze this conversion: they use a soluble choline oxidase that catalyzes both steps (see choline degradation II). There exists at least one more variation for the synthesis of glycine betaine, which is found in several halotolerant bacteria. The pathway was found in Halorhodospira halochloris (previously known as Ectothiorhodospira halochloris) and several other organisms, which synthesize glycine betaine from glycine through a series of methylation reactions [PMID 10896953] (see glycine betaine biosynthesis IV (from glycine)). However, since methylation reactions are among the most energy-consuming processes in nature (the regeneration of one active methyl group of S-adenosylmethionine costs the cell 12 ATP equivalents), it is not surprising that this pathway is less common. About this pathway Glycine betain biosynthesis in plants differs from that in bacteria and animal. Plants convert choline to betaine aldehyde by the activity of choline monooxygenase, a Rieske type iron-sulfur-containing enzyme, whereas bacteria and animals catalyze this reaction utilizing either choline dehydrogenase or choline oxidase. The two enzymes of this pathway have been characterized in plants including spinach and sugar beet. Arabidopsis is generally considered a non-glycine betaine accumulating plant [PMID 12192001], yet data suggests the endogenous glycine betaine level can be induced by cold acclimation and water stress [PMID 11378169].

Reactions in order:
1. choline + dioxygen + 2 reduced ferredoxin [iron-sulfur] cluster + 2 H+ => betaine aldehyde hydrate + H2O + 2 oxidized ferredoxin [iron-sulfur] cluster (EC 1.14.15.7; RXN1F-357)
   enzyme: choline monooxygenase, encoded by Zm00028ab280130
2. betaine aldehyde hydrate <=> betaine aldehyde + H2O (RXN-6268; spontaneous)
3. betaine aldehyde + NAD+ + H2O => 2 H+ + glycine betaine + NADH (EC 1.2.1.8; BADH-RXN)
   enzyme: betaine-aldehyde dehydrogenase, encoded by Zm00028ab001120, Zm00028ab042600, Zm00028ab111430, Zm00028ab132740, Zm00028ab161450, Zm00028ab184330, Zm00028ab213220, Zm00028ab405940, Zm00028ab436500

Genes (10): Zm00028ab280130, Zm00028ab001120, Zm00028ab042600, Zm00028ab111430, Zm00028ab132740, Zm00028ab161450, Zm00028ab184330, Zm00028ab213220, Zm00028ab405940, Zm00028ab436500
